Organism: Mus musculus (translated from human by orthology)

Regulation collected from pathway and interaction resources:
- Binding partners, no direction known: Brix1 [HINT, SPIKE; PMID 17353931, 33961781]; Ddx21 [HINT, SPIKE; PMID 17353931, 33961781]; Ebna1bp2 [HINT, SPIKE; PMID 17353931, 33961781]; Eif2ak2 [HINT, InnateDB; PMID 21903422, 32707033]; Fbl [HINT, IntAct; PMID 17353931, 29568061]; Gnl2 [HINT, SPIKE; PMID 17353931, 33961781]; Gtpbp4 [HINT, IntAct, SPIKE; PMID 17353931, 33961781]; Kpna1 [HINT, SPIKE; PMID 17353931, 33961781]; Mybbp1a [HINT, SPIKE; PMID 17353931, 33961781]; Npm1 [HINT, SPIKE; PMID 17353931, 35271311]; Prkra [HINT, IntAct; PMID 33961781, 21516116, 25416956, 31515488]; Rpl18a [HINT, SPIKE; PMID 17353931, 33961781]; Rps3a [HINT, SPIKE; PMID 17353931, 33961781]; Sdcbp2 [HuRI, IntAct; PMID 25416956, 31515488, 32296183]; Zbtb16 [HPRD, SPIKE; PMID 16169070]; Zhx1 [HPRD, SPIKE; PMID 16169070]

Target: Lyar
Identifier: Q08288
Protein name: Cell growth-regulating nucleolar protein